Organism: Camelina sativa
Source: PlantRegMap
Method: promoter motif matches that lie in conserved elements or pass the FunTFBS conservation filter

Targets with a functional binding site (FunTFBS) (238):
Csa00441s060, Csa00441s070, Csa00510s020, Csa00511s180, Csa01g001590, Csa01g002030, Csa01g011360, Csa01g011370, Csa01g012320, Csa01g017400, Csa01g018210, Csa01g018770, Csa01g019230, Csa01g019740, Csa01g023600, Csa01g024560, Csa01g027990, Csa01g030000, Csa01g044170, Csa01g044180, Csa02g002280, Csa02g002290, Csa02g007900, Csa02g023310, Csa02g044960,
Csa02g048920, Csa02g049390, Csa02g059140, Csa02g059990, Csa02g061570, Csa02g062910, Csa02g067470, Csa02g067480, Csa02g068060, Csa02g074260, Csa02g074340, Csa03g002800, Csa03g002810, Csa03g022100, Csa03g032170, Csa03g032440, Csa03g039190, Csa03g039220, Csa03g053440, Csa03g058100, Csa04g029360, Csa04g030570, Csa04g030580, Csa04g033520, Csa04g035500,
Csa04g039080, Csa04g039150, Csa04g049660, Csa04g050350, Csa04g053830, Csa04g055470, Csa04g061800, Csa04g061910, Csa04g061920, Csa05g001140, Csa05g005690, Csa05g009460, Csa05g009580, Csa05g009700, Csa05g012220, Csa05g020120, Csa05g022810, Csa05g030600, Csa05g041910, Csa05g053670, Csa05g094300, Csa06g001350, Csa06g020620, Csa06g021270, Csa06g021280,
Csa06g021310, Csa06g023220, Csa06g024990, Csa06g025380, Csa06g026760, Csa06g027650, Csa06g039470, Csa06g043180, Csa06g044990, Csa06g049810, Csa07g010890, Csa07g016280, Csa07g023420, Csa07g033830, Csa07g034140, Csa07g034560, Csa07g043120, Csa07g048330, Csa07g048340, Csa07g050130, Csa07g055130, Csa07g060850, Csa08g007220, Csa08g014510, Csa08g024170,
Csa08g034480, Csa08g056090, Csa08g056980, Csa08g057130, Csa08g063260, Csa09g002590, Csa09g019790, Csa09g032940, Csa09g048030, Csa09g050450, Csa09g053080, Csa09g058190, Csa09g070350, Csa09g072260, Csa09g072440, Csa09g079510, Csa09g085860, Csa09g087780, Csa09g092560, Csa09g099500, Csa10g002890, Csa10g006600, Csa10g006610, Csa10g009990, Csa10g012810,
Csa10g014580, Csa10g015140, Csa10g018680, Csa10g018820, Csa10g023240, Csa10g032470, Csa11g003550, Csa11g005440, Csa11g006230, Csa11g014400, Csa11g014450, Csa11g015800, Csa11g020540, Csa11g022780, Csa11g033270, Csa11g037230, Csa11g058830, Csa11g059600, Csa11g083380, Csa11g083630, Csa11g084930, Csa11g098900, Csa11g102600, Csa12g003430, Csa12g009940,
Csa12g014160, Csa12g019280, Csa12g020370, Csa12g022480, Csa12g023020, Csa12g025470, Csa12g029300, Csa12g029450, Csa12g030300, Csa12g034270, Csa12g043080, Csa12g047150, Csa12g079390, Csa12g082530, Csa13g001310, Csa13g009520, Csa13g010310, Csa13g017970, Csa13g022130, Csa13g022140, Csa13g034130, Csa13g047230, Csa13g052400, Csa13g052950, Csa13g056200,
Csa13g056990, Csa14g004370, Csa14g004380, Csa14g006430, Csa14g016210, Csa14g041860, Csa14g049320, Csa14g054300, Csa14g054450, Csa14g064500, Csa15g002100, Csa15g006440, Csa15g009960, Csa15g013970, Csa15g013990, Csa15g019260, Csa15g020210, Csa15g026460, Csa15g031650, Csa15g071290, Csa15g079180, Csa16g007150, Csa16g028480, Csa16g046720, Csa16g050910,
Csa16g050920, Csa16g052440, Csa16g053310, Csa16g056030, Csa17g001190, Csa17g001200, Csa17g008940, Csa17g021340, Csa17g023680, Csa17g042050, Csa17g065920, Csa17g079090, Csa17g094370, Csa18g021030, Csa18g022870, Csa18g024070, Csa18g025010, Csa18g025700, Csa18g030680, Csa18g030690, Csa18g037310, Csa18g039670, Csa18g040610, Csa19g003120, Csa19g003300,
Csa19g007500, Csa19g013920, Csa19g022990, Csa19g023170, Csa19g025750, Csa19g025910, Csa19g035950, Csa20g001420, Csa20g009660, Csa20g051520, Csa20g066500, Csa20g082220, KRP2

Regulon: Csa18g041860 targets
